Pathway: Phenylalanine metabolism - Ligilactobacillus salivarius CECT 5713
KEGG pathway lsi00360
Organism: Ligilactobacillus salivarius CECT 5713 (Prokaryotes > Bacteria > Bacilli > Ligilactobacillus)
Genes are placed on KEGG's reference pathway by orthology. The organism may not use every step.
Class: Metabolism > Amino acid metabolism

Reactions
* (3S)-3-Hydroxyadipyl-CoA => 3-Oxoadipyl-CoA. (3S)-3-Hydroxyadipyl-CoA + NAD+ <=> 3-Oxoadipyl-CoA + NADH + H+ (R06941, EC 1.1.1.157). Catalysed by 3-hydroxybutyryl-CoA dehydrogenase: HN6_00116.
* D-Phenylalanine <=> Phenylpyruvate. D-Phenylalanine + 2-Oxoglutarate <=> Phenylpyruvate + D-Glutamate (R01582, EC 2.6.1.21). Catalysed by D-alanine transaminase: HN6_01394.
* Phenylethyl alcohol <=> Phenylacetaldehyde. Phenylethyl alcohol + NAD+ <=> Phenylacetaldehyde + NADH + H+ (R02611, EC 1.1.1.90). Catalysed by aryl-alcohol dehydrogenase: adhC (HN6_01525).

Compounds on the reference map, across all species
Pyruvate; Acetyl-CoA; Succinate; L-Phenylalanine; L-Tyrosine; Acetaldehyde; Succinyl-CoA; Fumarate; Phenylpyruvate; trans-Cinnamate; Benzoyl-CoA; Phenylacetyl-CoA; 2-Hydroxy-2,4-pentadienoate; Phenylacetaldehyde; 4-Hydroxyphenylacetate; 3-(2-Hydroxyphenyl)propanoate; trans-2-Hydroxycinnamate; alpha-Oxo-benzeneacetic acid; 3-Oxoadipyl-CoA; D-Phenylalanine; 2-Phenylacetamide; 2-Hydroxy-3-phenylpropenoate; N-Acetyl-L-phenylalanine; 4-Hydroxy-2-oxopentanoate; 3-(2,3-Dihydroxyphenyl)propanoate; Phenylacetylglutamine; 2-Hydroxy-6-oxonona-2,4-diene-1,9-dioate; Phenethylamine; 3-Hydroxyphenylacetate; Phenylacetylglycine; Phenyllactate; Phenylpropanoate; 2-Hydroxyphenylacetate; Phenylethyl alcohol; 2,6-Dihydroxyphenylacetate; Phenylacetic acid; 3-(3-Hydroxyphenyl)propanoic acid; cis-3-(Carboxy-ethyl)-3,5-cyclo-hexadiene-1,2-diol; trans-3-Hydroxycinnamate; cis-3-(3-Carboxyethenyl)-3,5-cyclohexadiene-1,2-diol; trans-2,3-Dihydroxycinnamate; 2-Hydroxy-6-ketononatrienedioate; 5-Carboxy-2-pentenoyl-CoA; (3S)-3-Hydroxyadipyl-CoA; Phenylglyoxylyl-CoA; 3-Oxo-5,6-dehydrosuberyl-CoA; 3-Oxo-5,6-dehydrosuberyl-CoA semialdehyde; 2-Oxepin-2(3H)-ylideneacetyl-CoA; 2-(1,2-Epoxy-1,2-dihydrophenyl)acetyl-CoA; Polyporic acid

Related pathways
* Glycolysis / Gluconeogenesis; Citrate cycle (TCA cycle); Tyrosine metabolism
